MapMan bin: Cytoskeleton organisation > microtubular network > microtubule Tubulin heterodimer formation > gamma-Tubulin Ring Complex (gamma-TuRC) > regulatory component GCP-WD/NEDD1
Species: Oryza sativa ssp. japonica
Database: MapMan bin assignment (PLAZA 5.0)
Identifier: 20.1.2.1.7
Parent bin: Cytoskeleton organisation > microtubular network > microtubule Tubulin heterodimer formation > gamma-Tubulin Ring Complex (gamma-TuRC)

Genes assigned to this bin (1):
- LOC4346565 (protein NEDD1)
